Wybutosine-tRNA(Phe) biosynthesis in Xiphorhynchus elegans

Class: tRNA modification. Proteins placed by automatic annotation (unreviewed entries).

Member: tRNA(Phe) 7-[(3-amino-3-carboxypropyl)-4-demethylwyosine(37)-N(4)]-methyltransferase (EC 2.1.1.282). Genes: Tyw3 (XIPELE_R11466, A0A7L3NW61)
  4-demethyl-7-[(3S)-3-amino-3-carboxypropyl]wyosine(37) in tRNA(Phe) + S-adenosyl-L-methionine = 7-[(3S)-3-amino-3-carboxypropyl]wyosine(37) in tRNA(Phe) + S-adenosyl-L-homocysteine + H(+) [RHEA:36635]
Member: tRNA(Phe) [7-(3-amino-3-carboxypropyl)wyosine(37)-O]-methyltransferase (EC 2.1.1.290); tRNA(Phe) {7-[3-amino-3-(methoxycarbonyl)propyl]wyosine(37)-N}-methoxycarbonyltransferase (EC 2.3.1.231). Genes: Lcmt2 (XIPELE_R03991, A0A7L3P6F1)
  7-[(3S)-3-amino-3-carboxypropyl]wyosine(37) in tRNA(Phe) + S-adenosyl-L-methionine = 7-[(3S)-(3-amino-3-methoxycarbonyl)propyl]wyosine(37) in tRNA(Phe) + S-adenosyl-L-homocysteine [RHEA:36903]
  7-[(3S)-(3-amino-3-methoxycarbonyl)propyl]wyosine(37) in tRNA(Phe) + S-adenosyl-L-methionine + CO2 = wybutosine(37) in tRNA(Phe) + S-adenosyl-L-homocysteine + 2 H(+) [RHEA:37119]
